Organism: Acidipropionibacterium virtanenii. Proteins placed by automatic annotation (unreviewed entries).

Sub-pathway: XMP from IMP
Step 1 of 1: IMP dehydrogenase (EC 1.1.1.205). Genes: guaB (JS278_01018, A0A344USF3)
  IMP + NAD(+) + H2O = XMP + NADH + H(+) [RHEA:11708]

Pathway: XMP biosynthesis via de novo pathway (purine metabolism) in Acidipropionibacterium virtanenii.
